Organism: Nocardia bhagyanarayanae. Proteins placed by automatic annotation (unreviewed entries).

Other members. Genes: FB390_4595 (A0A543FGJ3), FB390_4597 (A0A543FGL8)

Pathway: isopentenyl diphosphate biosynthesis via mevalonate pathway (isoprenoid biosynthesis) in Nocardia bhagyanarayanae.
